Target: Nup50
Organism: Mus musculus (translated from human by orthology)
Evidence: text mining, prediction, high-throughput screens or automatic expansion of pathway diagrams; not curated as such by hand
Identifier: Q9JIH2
Protein name: Nuclear pore complex protein Nup50

Text-mined or predicted regulation:
- Transcription factors without a cited paper, each regulates transcription of Nup50: Cebpa, Ctcf, E2f4, Foxa1, Gata2, Gata3, Hnf4a, Mitf, Stat1, Tfap2c, Vdr [PAZAR, DoRothEA confidence D]; Nrf1 [ENCODE-proximal]